Pathway: Bacterial secretion system - Halioxenophilus aromaticivorans
KEGG pathway haro03070
Organism: Halioxenophilus aromaticivorans (Prokaryotes > Bacteria > other Gammaproteobacteria > Halioxenophilus)
The steps and any description are KEGG's general ones. This genome's genes are matched to them by orthology.
Only part of this genome's gene assignments is listed here.
Class: Environmental Information Processing > Membrane transport

[Genes]
xcpQ (R50071_47900): general secretion pathway protein D [K02453]
xcpS (R50071_47920): general secretion pathway protein F [K02455]
gspG (R50071_47930): general secretion pathway protein G [K02456]
xcpV (R50071_47950): general secretion pathway protein I [K02458]
xcpW (R50071_47960): general secretion pathway protein J [K02459]
xcpX (R50071_47970): general secretion pathway protein K [K02460]
secB (R50071_45760): preprotein translocase subunit SecB [K03071]
secE (R50071_07870): preprotein translocase subunit SecE [K03073]
secF (R50071_28700): preprotein translocase subunit SecF [K03074]
secG (R50071_09620): preprotein translocase subunit SecG [K03075]
secY (R50071_41350): preprotein translocase subunit SecY [K03076]
ffh (R50071_17440): signal recognition particle subunit SRP54 [K03106; EC 3.6.5.4]
ftsY (R50071_01660): fused signal recognition particle receptor [K03110]
tatA (R50071_47010): sec-independent protein translocase protein TatA [K03116]
tatB (R50071_47000): sec-independent protein translocase protein TatB [K03117]
tatC (R50071_46990): sec-independent protein translocase protein TatC [K03118]
yajC (R50071_23760): preprotein translocase subunit YajC [K03210]
yidC (R50071_50490): YidC/Oxa1 family membrane protein insertase [K03217]
tssM (R50071_37590): type VI secretion system protein ImpL [K11891]
tssL (R50071_37600): type VI secretion system protein ImpK [K11892]
tssI (R50071_37760): type VI secretion system secreted protein VgrG [K11904]
tssH (R50071_37740): type VI secretion system protein VasG [K11907]
opmH (R50071_42950): (GenBank) efflux transporter outer membrane subunit OpmH [K12340]
